A KEGG organism pathway
Organism: Planctellipticum variicoloris (Prokaryotes > Bacteria > Planctomycetota > Planctellipticum)
Derived from the reference map by orthology, which does not show that the pathway is active here.

Reaction sequence 1
(1) alpha-D-Glucose => alpha-D-Glucose 6-phosphate. ATP + alpha-D-Glucose <=> ADP + alpha-D-Glucose 6-phosphate (R01786, EC 2.7.1.2). Catalysed by glucokinase: SH412_000005, SH412_005491. Alternatively: Polyphosphate + alpha-D-Glucose <=> Polyphosphate + alpha-D-Glucose 6-phosphate (R02189, EC 2.7.1.63). Catalysed by polyphosphate glucokinase: SH412_004898.
(2) alpha-D-Glucose 6-phosphate <=> D-Fructose 6-phosphate (R13199, EC 5.3.1.9). Catalysed by glucose-6-phosphate isomerase: SH412_005396.
(3) D-Fructose 6-phosphate => D-Fructose 1,6-bisphosphate. ATP + D-Fructose 6-phosphate <=> ADP + D-Fructose 1,6-bisphosphate (R00756, EC 2.7.1.11). Catalysed by 6-phosphofructokinase 1: SH412_001247; ATP-dependent phosphofructokinase / diphosphate-dependent phosphofructokinase: SH412_000982, SH412_002046, SH412_005536.
(4) D-Fructose 1,6-bisphosphate <=> Glycerone phosphate + D-Glyceraldehyde 3-phosphate (R01068, EC 4.1.2.13). Catalysed by fructose-bisphosphate aldolase, class II: fbaA (SH412_003131).
(5) Glycerone phosphate <=> D-Glyceraldehyde 3-phosphate. D-Glyceraldehyde 3-phosphate <=> Glycerone phosphate (R01015, EC 5.3.1.1). Catalysed by triosephosphate isomerase (TIM): tpiA (SH412_004171).
(6) D-Glyceraldehyde 3-phosphate <=> 3-Phospho-D-glyceroyl phosphate. D-Glyceraldehyde 3-phosphate + Orthophosphate + NAD+ <=> 3-Phospho-D-glyceroyl phosphate + NADH + H+ (R01061, EC 1.2.1.12). Catalysed by glyceraldehyde 3-phosphate dehydrogenase (phosphorylating): gap (SH412_002207).
(7) 3-Phospho-D-glyceroyl phosphate <=> 3-Phospho-D-glycerate. ATP + 3-Phospho-D-glycerate <=> ADP + 3-Phospho-D-glyceroyl phosphate (R01512, EC 2.7.2.3). Catalysed by phosphoglycerate kinase: SH412_005190.
(8) 3-Phospho-D-glycerate <=> 2-Phospho-D-glycerate. 2-Phospho-D-glycerate <=> 3-Phospho-D-glycerate (R01518, EC 5.4.2.12). Catalysed by 2,3-bisphosphoglycerate-independent phosphoglycerate mutase: SH412_000387, SH412_001766.
(9) 2-Phospho-D-glycerate <=> Phosphoenolpyruvate. 2-Phospho-D-glycerate <=> Phosphoenolpyruvate + H2O (R00658, EC 4.2.1.11). Catalysed by enolase 1/2/3: eno (SH412_000851), eno (SH412_003510).
(10) Phosphoenolpyruvate => Pyruvate. ATP + Pyruvate <=> ADP + Phosphoenolpyruvate (R00200, EC 2.7.1.40). Catalysed by pyruvate kinase: pyk (SH412_002060).

Reaction sequence 2
(1) Pyruvate + Thiamin diphosphate => 2-(alpha-Hydroxyethyl)thiamine diphosphate. Pyruvate + Thiamin diphosphate <=> 2-(alpha-Hydroxyethyl)thiamine diphosphate + CO2 (R00014, EC 1.2.4.1). Catalysed by pyruvate dehydrogenase E1 component: aceE (SH412_001092).
(2) 2-(alpha-Hydroxyethyl)thiamine diphosphate + Enzyme N6-(lipoyl)lysine <=> [Dihydrolipoyllysine-residue acetyltransferase] S-acetyldihydrolipoyllysine + Thiamin diphosphate (R03270, EC 1.2.4.1). Catalysed by pyruvate dehydrogenase E1 component: aceE.
(3) [Dihydrolipoyllysine-residue acetyltransferase] S-acetyldihydrolipoyllysine <=> Acetyl-CoA + Enzyme N6-(dihydrolipoyl)lysine. Acetyl-CoA + Enzyme N6-(dihydrolipoyl)lysine <=> CoA + [Dihydrolipoyllysine-residue acetyltransferase] S-acetyldihydrolipoyllysine (R02569, EC 2.3.1.12). Catalysed by pyruvate dehydrogenase E2 component (dihydrolipoyllysine-residue acetyltransferase): SH412_001093, SH412_005078.
* Alternative to steps 1-3: Pyruvate => Acetyl-CoA. Pyruvate + CoA + NAD+ <=> Acetyl-CoA + CO2 + NADH + H+ (R00209, EC 1.2.1.104). Catalysed by pyruvate dehydrogenase E1 component: aceE; dihydrolipoyl dehydrogenase: lpdA (SH412_001094), lpdA (SH412_001929); pyruvate dehydrogenase E2 component (dihydrolipoyllysine-residue acetyltransferase): SH412_001093, SH412_005078. Alternatively: 2 Reduced ferredoxin + Acetyl-CoA + CO2 + 2 H+ <=> 2 Oxidized ferredoxin + Pyruvate + CoA (R01196, EC 1.2.7.1). Catalysed by pyruvate-ferredoxin/flavodoxin oxidoreductase: nifJ (SH412_002981). Alternatively: Pyruvate + CoA + Oxidized flavodoxin <=> Acetyl-CoA + CO2 + Reduced flavodoxin (R10866, EC 1.2.8.1). Catalysed by pyruvate-ferredoxin/flavodoxin oxidoreductase: nifJ.
(4) Enzyme N6-(dihydrolipoyl)lysine <=> Enzyme N6-(lipoyl)lysine. Enzyme N6-(dihydrolipoyl)lysine + NAD+ <=> Enzyme N6-(lipoyl)lysine + NADH + H+ (R07618, EC 1.8.1.4). Catalysed by dihydrolipoyl dehydrogenase: lpdA.

Further reactions
* Oxaloacetate => Phosphoenolpyruvate. ATP + Oxaloacetate <=> ADP + Phosphoenolpyruvate + CO2 (R00341, EC 4.1.1.49). Catalysed by phosphoenolpyruvate carboxykinase (ATP): pckA (SH412_001842).
* alpha-D-Glucose <=> beta-D-Glucose (R01602, EC 5.1.3.3). Catalysed by aldose 1-epimerase: SH412_000279, SH412_005495.
* beta-D-Glucose => beta-D-Glucose 6-phosphate. ATP + beta-D-Glucose <=> ADP + beta-D-Glucose 6-phosphate (R01600, EC 2.7.1.2). Catalysed by glucokinase: SH412_000005, SH412_005491.
* beta-D-Glucose => beta-D-Glucose 6-phosphate. Polyphosphate + beta-D-Glucose <=> Polyphosphate + beta-D-Glucose 6-phosphate (R02187, EC 2.7.1.63). Catalysed by polyphosphate glucokinase: SH412_004898.
* alpha-D-Glucose 6-phosphate <=> beta-D-Glucose 6-phosphate (R02739, EC 5.3.1.9). Catalysed by glucose-6-phosphate isomerase: SH412_005396.
* alpha-D-Glucose 6-phosphate <=> beta-D-Fructose 6-phosphate (R02740, EC 5.3.1.9). Catalysed by glucose-6-phosphate isomerase: SH412_005396.
* D-Fructose 6-phosphate <=> D-Fructose 1,6-bisphosphate. Diphosphate + D-Fructose 6-phosphate <=> Orthophosphate + D-Fructose 1,6-bisphosphate (R00764, EC 2.7.1.90). Catalysed by ATP-dependent phosphofructokinase / diphosphate-dependent phosphofructokinase: SH412_000982, SH412_002046, SH412_005536.
* Pyruvate <=> Phosphoenolpyruvate. ATP + Pyruvate + H2O <=> AMP + Phosphoenolpyruvate + Orthophosphate (R00199, EC 2.7.9.2). Catalysed by pyruvate, water dikinase: ppsA (SH412_002701).
* Pyruvate <=> Phosphoenolpyruvate. ATP + Pyruvate + Orthophosphate <=> AMP + Phosphoenolpyruvate + Diphosphate (R00206, EC 2.7.9.1). Catalysed by pyruvate, orthophosphate dikinase: ppdK (SH412_002590).
* Acetate => Acetyl-CoA. ATP + Acetate + CoA <=> AMP + Diphosphate + Acetyl-CoA (R00235, EC 6.2.1.1). Catalysed by acetyl-CoA synthetase: acs (SH412_001030).
* Acetaldehyde <=> Acetate. Acetaldehyde + NAD+ + H2O <=> Acetate + NADH + H+ (R00710, EC 1.2.1.3). Catalysed by aldehyde dehydrogenase (NAD+): SH412_004133, SH412_004626.
* (S)-Lactate <=> Pyruvate. (S)-Lactate + NAD+ <=> Pyruvate + NADH + H+ (R00703, EC 1.1.1.27). Catalysed by L-lactate dehydrogenase: SH412_000482, SH412_005422.
* Ethanol <=> Acetaldehyde. Ethanol + NADP+ <=> Acetaldehyde + NADPH + H+ (R00746, EC 1.1.1.2). Catalysed by alcohol/geraniol dehydrogenase (NADP+): SH412_001836.
* Ethanol <=> Acetaldehyde. Ethanol + NAD+ <=> Acetaldehyde + NADH + H+ (R00754, EC 1.1.1.1). Catalysed by alcohol dehydrogenase, propanol-preferring: SH412_003350.
* D-Glucose 1-phosphate <=> alpha-D-Glucose 6-phosphate (R00959, EC 5.4.2.2). Catalysed by phosphoglucomutase: SH412_001564, pgm (SH412_001733); phosphomannomutase / phosphoglucomutase: SH412_004659.

Name of this pathway: Glycolysis / Gluconeogenesis - Planctellipticum variicoloris
KEGG pathway pvar00010
Class: Metabolism > Carbohydrate metabolism

Glycolysis is the process of converting glucose into pyruvate and generating small amounts of ATP (energy) and NADH (reducing power). It is a central pathway that produces important precursor metabolites: six-carbon compounds of glucose-6P and fructose-6P and three-carbon compounds of glycerone-P, glyceraldehyde-3P, glycerate-3P, phosphoenolpyruvate, and pyruvate. Acetyl-CoA, another important precursor metabolite, is produced by oxidative decarboxylation of pyruvate. When the enzyme genes of this pathway are examined in completely sequenced genomes, the reaction steps of three-carbon compounds from glycerone-P to pyruvate form a conserved core module, which is found in almost all organisms and which sometimes contains operon structures in bacterial genomes. Gluconeogenesis is a synthesis pathway of glucose from noncarbohydrate precursors. It is essentially a reversal of glycolysis with minor variations of alternative paths.

Modules complete in this genome
* Glycolysis, core module involving three-carbon compounds (M00002)
* Glycolysis (Embden-Meyerhof pathway), glucose => pyruvate (M00001)
* Pyruvate oxidation, pyruvate => acetyl-CoA (M00307)
